Organism: Chondrus crispus
Source: MapMan bin assignment (Mercator4 X4, Ensembl Plants 39)

Genes assigned to this bin (1):
- CHC_T00005178001 (hypothetical protein)

MapMan bin: RNA processing > RNA splicing > U2-type-intron-specific major spliceosome > U2 small nuclear ribonucleoprotein particle (snRNP) > splicing factor 3B complex > SF3B2 component
Identifier: 16.4.1.2.4.2
Parent bin: RNA processing > RNA splicing > U2-type-intron-specific major spliceosome > U2 small nuclear ribonucleoprotein particle (snRNP) > splicing factor 3B complex
